Pathway: Nitrogen metabolism - Mannheimia varigena USDA-ARS-USMARC-1312
KEGG pathway mvg00910
Organism: Mannheimia varigena USDA-ARS-USMARC-1312 (Prokaryotes > Bacteria > other Gammaproteobacteria > Mannheimia)
Genes are placed on KEGG's reference pathway by orthology. The organism may not use every step.
Class: Metabolism > Energy metabolism

The biological process of the nitrogen cycle is a complex interplay among different microorganisms catalyzing different reactions, where nitrogen is found in various oxidation states ranging from +5 in nitrate to -3 in ammonia. The core nitrogen cycle involves four reduction pathways and two oxidation pathways. Nitrogen fixation is the process of reducing atmospheric molecular nitrogen to ammonia, a biologically useful reduced form incorporated into amino acids and other vital compounds. The ability of fixing atmospheric nitrogen by the nitrogenase enzyme complex is present in restricted prokaryotes (diazotrophs). The other reduction pathways are assimilatory nitrate reduction and dissimilatory nitrate reduction both for conversion to ammonia, and denitrification. Denitrification is a respiration in which nitrate or nitrite is reduced as a terminal electron acceptor under low oxygen or anoxic conditions, producing gaseous nitrogen compounds (N2, NO and N2O) to the atmosphere. The two oxidation pathways are nitrification and anaerobic ammonium oxidation (anammox). Nitrification is the oxidation of ammonia (NH3) with oxygen into nitrite followed by the oxidation of nitrite into nitrate. The first step is performed by ammonia-oxidizing microorganisms (e.g., Nitrosomonas and Nitrosococcus) and the second step by nitrite-oxidizing microorganisms (e.g., Nitrobacter). Anammox is a biochemical process of oxidizing ammonium (NH4+) into dinitrogen gas (N2) using nitrite as an electron acceptor. It occurs in the anammoxosome, a membrane bound compartment inside the cytoplasm, of anammox bacteria (e.g., Planctomycetes).

Dissimilatory nitrate reduction, nitrate => ammonia (module M00530, partly present):
1) Nitrate => Nitrite. Nitrite + Acceptor + H2O <=> Nitrate + Reduced acceptor (R00798, EC 1.7.99.-). Catalysed by nitrate reductase (cytochrome): X874_2340; nitrate reductase (cytochrome), electron transfer subunit: X874_2370. Alternatively: 2 Ferrocytochrome + Nitrate <=> 2 Ferricytochrome + Nitrite + H2O (R03071, EC 1.9.6.1). Catalysed by nitrate reductase (cytochrome): X874_2340.
2) Nitrite => Ammonia. Ammonia + 2 H2O + 6 Ferricytochrome c <=> Nitrite + 6 Ferrocytochrome c + 6 H+ (R05712, EC 1.7.2.2). Catalysed by nitrite reductase (cytochrome c-552): X874_4660.

Further reactions:
* Carbamoyl phosphate => Carbamate. ATP + Carbamate <=> ADP + Carbamoyl phosphate (R01395, EC 2.7.2.2). Catalysed by carbamate kinase: X874_11990.
* Ammonia => L-Glutamine. ATP + L-Glutamate + Ammonia <=> ADP + Orthophosphate + L-Glutamine (R00253, EC 6.3.1.2). Catalysed by glutamine synthetase: X874_18170.
* L-Glutamate <=> Ammonia. L-Glutamate + NADP+ + H2O <=> 2-Oxoglutarate + Ammonia + NADPH + H+ (R00248, EC 1.4.1.4). Catalysed by glutamate dehydrogenase (NADP+): X874_10330.
* CO2 => HCO3-. HCO3- + H+ <=> CO2 + H2O (R10092, EC 4.2.1.1). Catalysed by carbonic anhydrase: X874_9740.
* Hydroxylamine => Ammonia. Ammonia + NAD+ + H2O <=> Hydroxylamine + NADH + H+ (R00143, EC 1.7.99.1). Catalysed by hydroxylamine reductase: X874_9410.
